IMP biosynthesis via de novo pathway in Sphingomonas xanthus

Class: Purine metabolism. Proteins placed by automatic annotation (unreviewed entries).

Sub-pathway: IMP from 5-formamido-1-(5-phospho-D-ribosyl)imidazole-4-carboxamide
Step 1 of 1: IMP cyclohydrolase (EC 3.5.4.10); phosphoribosylaminoimidazolecarboxamide formyltransferase (EC 2.1.2.3). Genes: purH (FMM02_05780, A0A516IRH6)
  IMP + H2O = 5-formamido-1-(5-phospho-D-ribosyl)imidazole-4-carboxamide [RHEA:18445]
  (6R)-10-formyltetrahydrofolate + 5-amino-1-(5-phospho-beta-D-ribosyl)imidazole-4-carboxamide = 5-formamido-1-(5-phospho-D-ribosyl)imidazole-4-carboxamide + (6S)-5,6,7,8-tetrahydrofolate [RHEA:22192]

Sub-pathway: N(1)-(5-phospho-D-ribosyl)glycinamide from 5-phospho-alpha-D-ribose 1-diphosphate
Step 1 of 2: amidophosphoribosyltransferase (EC 2.4.2.14). Genes: purF (FMM02_09180, A0A516IT95)
  5-phospho-beta-D-ribosylamine + L-glutamate + diphosphate = 5-phospho-alpha-D-ribose 1-diphosphate + L-glutamine + H2O [RHEA:14905]
Step 2 of 2: phosphoribosylamine--glycine ligase (EC 6.3.4.13). Genes: purD (FMM02_07085, A0A516IS51)
  5-phospho-beta-D-ribosylamine + glycine + ATP = N(1)-(5-phospho-beta-D-ribosyl)glycinamide + ADP + phosphate + H(+) [RHEA:17453]

Sub-pathway: N(2)-formyl-N(1)-(5-phospho-D-ribosyl)glycinamide from N(1)-(5-phospho-D-ribosyl)glycinamide (10-formyl THF route)
Step 1 of 1: phosphoribosylglycinamide formyltransferase 1 (EC 2.1.2.2). Genes: purN (FMM02_10055, A0A516ITN5)
  N(1)-(5-phospho-beta-D-ribosyl)glycinamide + (6R)-10-formyltetrahydrofolate = N(2)-formyl-N(1)-(5-phospho-beta-D-ribosyl)glycinamide + (6S)-5,6,7,8-tetrahydrofolate + H(+) [RHEA:15053]

Sub-pathway: N(2)-formyl-N(1)-(5-phospho-D-ribosyl)glycinamide from N(1)-(5-phospho-D-ribosyl)glycinamide (formate route)
Step 1 of 1: phosphoribosylglycinamide formyltransferase 2 (EC 6.3.1.21). Genes: purT (FMM02_06730, A0A516IS29)
  N(1)-(5-phospho-beta-D-ribosyl)glycinamide + formate + ATP = N(2)-formyl-N(1)-(5-phospho-beta-D-ribosyl)glycinamide + ADP + phosphate + H(+) [RHEA:24829]

Sub-pathway: 5-amino-1-(5-phospho-D-ribosyl)imidazole from N(2)-formyl-N(1)-(5-phospho-D-ribosyl)glycinamide
Step 1 of 2: phosphoribosylformylglycinamidine synthase (EC 6.3.5.3). Genes: purS (FMM02_03070, A0A516IQ77), purL (FMM02_03835, A0A516IQI2)
  N(2)-formyl-N(1)-(5-phospho-beta-D-ribosyl)glycinamide + L-glutamine + ATP + H2O = 2-formamido-N(1)-(5-O-phospho-beta-D-ribosyl)acetamidine + L-glutamate + ADP + phosphate + H(+) [RHEA:17129]
Step 1 of 2: phosphoribosylformylglycinamidine synthase (EC 6.3.5.3); glutaminase (EC 3.5.1.2). Genes: purQ (FMM02_03075, A0A516IQ33)
  N(2)-formyl-N(1)-(5-phospho-beta-D-ribosyl)glycinamide + L-glutamine + ATP + H2O = 2-formamido-N(1)-(5-O-phospho-beta-D-ribosyl)acetamidine + L-glutamate + ADP + phosphate + H(+) [RHEA:17129]
  L-glutamine + H2O = L-glutamate + NH4(+) [RHEA:15889]
Step 2 of 2: phosphoribosylformylglycinamidine cyclo-ligase (EC 6.3.3.1). Genes: purM (FMM02_10060, A0A516ITS2)
  2-formamido-N(1)-(5-O-phospho-beta-D-ribosyl)acetamidine + ATP = 5-amino-1-(5-phospho-beta-D-ribosyl)imidazole + ADP + phosphate + H(+) [RHEA:23032]

Sub-pathway: 5-amino-1-(5-phospho-D-ribosyl)imidazole-4-carboxylate from 5-amino-1-(5-phospho-D-ribosyl)imidazole (N5-CAIR route)
Step 1 of 2: 5-(carboxyamino)imidazole ribonucleotide synthase (EC 6.3.4.18). Genes: purK (FMM02_06665, A0A516IRZ6)
  5-amino-1-(5-phospho-beta-D-ribosyl)imidazole + hydrogencarbonate + ATP = 5-carboxyamino-1-(5-phospho-D-ribosyl)imidazole + ADP + phosphate + 2 H(+) [RHEA:19317]
Step 2 of 2: 5-(carboxyamino)imidazole ribonucleotide mutase (EC 5.4.99.18). Genes: purE (FMM02_06670, A0A516IRX9)
  5-carboxyamino-1-(5-phospho-D-ribosyl)imidazole + H(+) = 5-amino-1-(5-phospho-D-ribosyl)imidazole-4-carboxylate [RHEA:13193]

Sub-pathway: 5-amino-1-(5-phospho-D-ribosyl)imidazole-4-carboxamide from 5-amino-1-(5-phospho-D-ribosyl)imidazole-4-carboxylate
Step 1 of 2: phosphoribosylaminoimidazolesuccinocarboxamide synthase (EC 6.3.2.6). Genes: purC (FMM02_01835, A0A516IPJ8)
  5-amino-1-(5-phospho-D-ribosyl)imidazole-4-carboxylate + L-aspartate + ATP = (2S)-2-[5-amino-1-(5-phospho-beta-D-ribosyl)imidazole-4-carboxamido]succinate + ADP + phosphate + 2 H(+) [RHEA:22628]
Step 2 of 2: adenylosuccinate lyase (EC 4.3.2.2). Genes: FMM02_02510 (A0A516IPT1)
  (2S)-2-[5-amino-1-(5-phospho-beta-D-ribosyl)imidazole-4-carboxamido]succinate = 5-amino-1-(5-phospho-beta-D-ribosyl)imidazole-4-carboxamide + fumarate [RHEA:23920]
  N(6)-(1,2-dicarboxyethyl)-AMP = fumarate + AMP [RHEA:16853]
